Pathway: Tyrosine metabolism - Companilactobacillus allii
KEGG pathway lalw00350
Organism: Companilactobacillus allii (Prokaryotes > Bacteria > Bacilli > Companilactobacillus)
The steps and any description are KEGG's general ones. This genome's genes are matched to them by orthology.
Only part of this genome's gene assignments is listed here.
Class: Metabolism > Amino acid metabolism

[Reactions]
  4-Hydroxyphenylacetaldehyde => 4-Hydroxyphenylethanol. 4-Hydroxyphenylethanol + NAD+ <=> 4-Hydroxyphenylacetaldehyde + NADH + H+ (R04304, EC 1.1.1.90). Catalysed by aryl-alcohol dehydrogenase: BTM29_10335.
  Succinate semialdehyde => Succinate. Succinate semialdehyde + NAD+ + H2O <=> Succinate + NADH + H+ (R00713, EC 1.2.1.16). Catalysed by succinate-semialdehyde dehydrogenase / glutarate-semialdehyde dehydrogenase: BTM29_02160.
  Succinate semialdehyde => Succinate. Succinate semialdehyde + NADP+ + H2O <=> Succinate + NADPH + H+ (R00714, EC 1.2.1.16, 1.2.1.79). Catalysed by succinate-semialdehyde dehydrogenase / glutarate-semialdehyde dehydrogenase: BTM29_02160.
